Carbohydrates and related molecules in Pseudoruegeria aquimaris CECT 7680
Subsystem of EMBL GEMs Pseudoruegeria aquimaris CECT 7680, a genome-scale metabolic model of Pseudoruegeria aquimaris CECT 7680. It holds 11 reactions and 6 genes.
The model file names no subsystems; reactions are grouped by the subsystem or pathway that their identifiers have in BiGG, VMH, KEGG or MetaCyc, so a group may be only a fragment of its pathway.

1. Aldehyde dehydrogenase  propanal  NAD (ALDD3)
   H2O + NAD+ + Propanal => 2 H+ + NADH + Propionate (n-C3:0)  (cytosol)
   Genes: WP_085867996.1

2. Aldehyde dehydrogenase  aminoacetaldehyde  NAD (ALDD31_1)
   H2O + NAD+ + Aminoacetaldehyde => Glycine + H+ + NADH  (cytosol)
   Genes: WP_085867996.1

3. Aldehyde dehydrogenase  hexanal  NAD (ALDD6), EC 1.2.1.3, 1.2.1.36, 1.2.1.48
   H2O + NAD+ + Hexanal => 2 H+ + Hexanoate (n-C6:0) + NADH  (cytosol)
   Genes: WP_085867996.1

4. FORAMD, EC 3.5.1.49
   H2O + Formamide => Formate + Ammonium  (cytosol)
   Genes: WP_085870014.1

5. Galactarate dehydratase (GALCTD_1), EC 4.2.1.42
   D Galactarate => H2O + 5 Dehydro 4 deoxy D glucarate  (cytosol)
   Genes: WP_085869344.1

6. 5 dehydro 4 deoxyglucarate aldolase (GLCRAL_1), EC 4.1.2.20
   5 Dehydro 4 deoxy D glucarate => Pyruvate + 2 Hydroxy 3 oxopropanoate  (cytosol)

7. 2 hydroxy 3 oxopropionate reductase  NAD (HOXPRx), EC 1.1.1, 1.1.1.60
   (R)-Glycerate + NAD+ <=> H+ + NADH + 2 Hydroxy 3 oxopropanoate  (cytosol)
   Genes: WP_085867193.1

8. Inositol catabolic reactions  lumped (INSCR)
   ATP + 2-Inosose => ADP + Dihydroxyacetone phosphate + 2 H+ + Malonate semialdehyde  (cytosol)

9. Methyl cis aconitase (MCA)
   2-Methylcitrate <=> Methylisocitrate  (cytosol)

10. Maltodextrin glucosidase  dextrin (MLTG6)
   2 H2O + Dextrin => 2 D-Glucose  (cytosol)
   Genes: WP_085868192.1

11. Tartrate decarboxylase (TARTDC), EC 4.1.1.73
   H+ + L-tartrate => CO2 + (R)-Glycerate  (cytosol)
   Genes: WP_085868070.1